Polypeptide chain elongation in Aporhodopirellula sallentina SM41

Class: Protein biosynthesis. Proteins placed by automatic annotation (unreviewed entries).

Other members. Genes: efp (RSSM_00982, M5U7Z1)
